Fatty acid biosynthesis in Lactococcus allomyrinae

Class: Lipid metabolism. Proteins placed by automatic annotation (unreviewed entries).

Member: beta-ketoacyl-[acyl-carrier-protein] synthase III (EC 2.3.1.180). Genes: fabH (D7I46_01895, A0A387BGH1)
  malonyl-[ACP] + acetyl-CoA + H(+) = 3-oxobutanoyl-[ACP] + CO2 + CoA [RHEA:12080]
Member: 3-oxoacyl-[acyl-carrier-protein] reductase (EC 1.1.1.100). Genes: fabG (D7I46_01910, A0A387B8D4)
  a (3R)-hydroxyacyl-[ACP] + NADP(+) = a 3-oxoacyl-[ACP] + NADPH + H(+) [RHEA:17397]
Member: beta-ketoacyl-[acyl-carrier-protein] synthase I (EC 2.3.1.41); beta-ketoacyl-[acyl-carrier-protein] synthase II (EC 2.3.1.179). Genes: fabF (D7I46_01915, A0A387BC78)
  a fatty acyl-[ACP] + malonyl-[ACP] + H(+) = a 3-oxoacyl-[ACP] + holo-[ACP] + CO2 [RHEA:22836]
  (9Z)-hexadecenoyl-[ACP] + malonyl-[ACP] + H(+) = 3-oxo-(11Z)-octadecenoyl-[ACP] + holo-[ACP] + CO2 [RHEA:55040]
Other members. Genes: D7I46_01920 (A0A387B819), acpP (D7I46_01900, A0A387BN53)
